EMBL GEMs Neorhizobium galegae bv orientalis str HAMBI 540: Purine and Pyrimidine Biosynthesis
Organism: Neorhizobium galegae bv orientalis str HAMBI 540
22 reactions and 23 genes.
The model file names no subsystems; reactions are grouped by the subsystem or pathway that their identifiers have in BiGG, VMH, KEGG or MetaCyc, so a group may be only a fragment of its pathway.

1. Adenylosuccinate synthase, EC 6.3.4.4
   L-Aspartate + GTP + IMP → N6-(1,2-Dicarboxyethyl)-AMP + GDP + 2 H+ + Phosphate  (cytosol)
   Genes: WP_038589004.1

2. Adenylsuccinate lyase, EC 4.3.2.2
   N6-(1,2-Dicarboxyethyl)-AMP ⇌ AMP + Fumarate  (cytosol)
   Genes: WP_038586718.1

3. Adenylosuccinate lyase, EC 4.3.2.2
   (S)-2-[5-Amino-1-(5-phospho-D-ribosyl)imidazole-4-carboxamido]succinate ⇌ 5-Amino-1-(5-Phospho-D-ribosyl)imidazole-4-carboxamide + Fumarate  (cytosol)
   Genes: WP_038586718.1

4. Phosphoribosylaminoimidazolecarboxamide formyltransferase, EC 2.1.2.3
   10-Formyltetrahydrofolate + 5-Amino-1-(5-Phospho-D-ribosyl)imidazole-4-carboxamide ⇌ 5-Formamido-1-(5-phospho-D-ribosyl)imidazole-4-carboxamide + 5,6,7,8-Tetrahydrofolate  (cytosol)
   Genes: WP_038591528.1

5. IMP cyclohydrolase, EC 3.5.4.10
   H2O + IMP ⇌ 5-Formamido-1-(5-phospho-D-ribosyl)imidazole-4-carboxamide  (cytosol)
   Genes: WP_038591528.1

6. Phosphoribosylglycinamide formyltransferase, EC 2.1.2.2
   10-Formyltetrahydrofolate + N1-(5-Phospho-D-ribosyl)glycinamide ⇌ N2-Formyl-N1-(5-phospho-D-ribosyl)glycinamide + H+ + 5,6,7,8-Tetrahydrofolate  (cytosol)
   Genes: WP_038585455.1

7. Phosphoribosylformylglycinamidine synthase, EC 6.3.5.3
   ATP + N2-Formyl-N1-(5-phospho-D-ribosyl)glycinamide + L-Glutamine + H2O → ADP + 2-(Formamido)-N1-(5-phospho-D-ribosyl)acetamidine + L-Glutamate + H+ + Phosphate  (cytosol)
   Genes: WP_038586694.1 or WP_038586701.1

8. Phosphoribosylaminoimidazole synthase, EC 6.3.3.1
   ATP + 2-(Formamido)-N1-(5-phospho-D-ribosyl)acetamidine → ADP + 5-amino-1-(5-phospho-D-ribosyl)imidazole + 2 H+ + Phosphate  (cytosol)
   Genes: WP_038585457.1

9. Aspartate carbamoyltransferase, EC 2.1.3.2
   L-Aspartate + Carbamoyl phosphate → N-Carbamoyl-L-aspartate + H+ + Phosphate  (cytosol)
   Genes: WP_038585751.1

10. Dihydroorotase, EC 3.5.2.3
   (S)-Dihydroorotate + H2O ⇌ N-Carbamoyl-L-aspartate + H+  (cytosol)
   Genes: WP_038583472.1 or WP_038585748.1

11. CTP synthase (glutamine), EC 6.3.4.2
   ATP + L-Glutamine + H2O + UTP → ADP + CTP + L-Glutamate + 2 H+ + Phosphate  (cytosol)
   Genes: WP_038586942.1

12. Dihydoorotic acid dehydrogenase (quinone8)
   (S)-Dihydroorotate + Ubiquinone-8 → Orotate + Ubiquinol-8  (cytosol)
   Genes: WP_041364514.1

13. Orotate phosphoribosyltransferase, EC 2.4.2.10
   Orotidine 5'-phosphate + Diphosphate ⇌ Orotate + 5-Phospho-alpha-D-ribose 1-diphosphate  (cytosol)
   Genes: WP_038583477.1

14. Glutamine phosphoribosyldiphosphate amidotransferase, EC 2.4.2.14
   L-Glutamine + H2O + 5-Phospho-alpha-D-ribose 1-diphosphate → L-Glutamate + Diphosphate + 5-Phospho-beta-D-ribosylamine  (cytosol)
   Genes: WP_038541635.1

15. Phosphoribosylglycinamide synthase, EC 6.3.4.13
   ATP + Glycine + 5-Phospho-beta-D-ribosylamine ⇌ ADP + N1-(5-Phospho-D-ribosyl)glycinamide + H+ + Phosphate  (cytosol)
   Genes: WP_038584172.1 or WP_038585457.1

16. Dihydroorotic acid (menaquinone-8)
   (S)-Dihydroorotate + Menaquinone 8 → Menaquinol 8 + Orotate  (cytosol)
   Genes: WP_041364514.1 or (WP_041364719.1 and WP_080725160.1)

17. Dihydoorotic acid dehydrogenase  irreversible, EC 1.3.99.11
   (S)-Dihydroorotate + O2 → Hydrogen peroxide + Orotate  (cytosol)
   Genes: WP_041364514.1 or (WP_041364719.1 and WP_080725160.1)

18. IMP dehydrogenase, EC 1.1.1.205
   H2O + IMP + NAD+ → H+ + NADH + Xanthosine 5'-phosphate  (cytosol)
   Genes: WP_038583898.1 or WP_038589805.1

19. GMP synthase, EC 6.3.5.2
   ATP + Ammonium + Xanthosine 5'-phosphate → AMP + GMP + 2 H+ + Diphosphate  (cytosol)
   Genes: WP_038592589.1

20. GMP synthase, EC 6.3.5.2
   ATP + L-Glutamine + H2O + Xanthosine 5'-phosphate → AMP + L-Glutamate + GMP + 2 H+ + Diphosphate  (cytosol)
   Genes: WP_038592589.1

21. Orotidine-5'-phosphate decarboxylase, EC 4.1.1.23
   H+ + Orotidine 5'-phosphate → CO2 + UMP  (cytosol)
   Genes: WP_038592630.1

22. Phosphoribosylaminoimidazolesuccinocarboxamide synthase, EC 6.3.2.6
   5-amino-1-(5-phospho-D-ribosyl)imidazole-4-carboxylate + L-Aspartate + ATP → (S)-2-[5-Amino-1-(5-phospho-D-ribosyl)imidazole-4-carboxamido]succinate + ADP + H+ + Phosphate  (cytosol)
   Genes: WP_038542873.1 or WP_038591314.1